Organism: Carica papaya
Source: MapMan bin assignment (PLAZA 5.0)

Genes assigned to this bin (6):
Cpa.g.c32595, Cpa.g.c45053, Cpa.g.sc107.28, Cpa.g.sc3.421, Cpa.g.sc32.19, Cpa.g.sc3387.2

MapMan bin: Multi-process regulation > PEB protein-dependent signalling > regulatory protein (PEBP)
Identifier: 27.8.1
Parent bin: Multi-process regulation > PEB protein-dependent signalling
